Cyanoamino acid metabolism - Trichomonas vaginalis
KEGG pathway tva00460
Organism: Trichomonas vaginalis (Eukaryotes > Protists > Metamonada > Trichomonads)
Projected from a reference pathway through KEGG orthologs, so not all of it need apply to this organism.
Class: Metabolism > Metabolism of other amino acids

Reactions:
L-Aspartate => L-Asparagine. ATP + L-Aspartate + Ammonia <=> AMP + Diphosphate + L-Asparagine (R00483, EC 6.3.1.1). Catalysed by aspartate--ammonia ligase: TVAG_2v0979560.
L-Asparagine => L-Aspartate. L-Asparagine + H2O <=> L-Aspartate + Ammonia (R00485, EC 3.5.1.1). Catalysed by L-asparaginase / beta-aspartyl-peptidase: TVAG_2v0542290.
Dhurrin => (S)-4-Hydroxymandelonitrile. Dhurrin + H2O <=> (S)-4-Hydroxymandelonitrile + beta-D-Glucose (R10035, EC 3.2.1.21). Catalysed by beta-glucosidase: TVAG_2v0986910.
Glycine <=> L-Serine. 5,10-Methylenetetrahydrofolate + Glycine + H2O <=> Tetrahydrofolate + L-Serine (R00945, EC 2.1.2.1). Catalysed by glycine hydroxymethyltransferase: TVAG_2v0924270.
Prunasin => Mandelonitrile. Prunasin + H2O <=> Mandelonitrile + D-Glucose (R02558, EC 3.2.1.21). Catalysed by beta-glucosidase: TVAG_2v0986910.
Amygdalin => Prunasin. Prunasin + D-Glucose <=> Amygdalin + H2O (R02985, EC 3.2.1.21). Catalysed by beta-glucosidase: TVAG_2v0986910.
Lotaustralin => (2R)-2-Hydroxy-2-methylbutanenitrile. Lotaustralin + H2O <=> (2R)-2-Hydroxy-2-methylbutanenitrile + beta-D-Glucose (R10039, EC 3.2.1.21). Catalysed by beta-glucosidase: TVAG_2v0986910.
Linamarin => Acetone cyanohydrin. Linamarin + H2O <=> Acetone cyanohydrin + beta-D-Glucose (R10040, EC 3.2.1.21). Catalysed by beta-glucosidase: TVAG_2v0986910.
